Organism: Helicobacter cetorum MIT 00-7128. Proteins placed by automatic annotation (unreviewed entries).

Sub-pathway: UDP-N-acetyl-alpha-D-glucosamine from N-acetyl-alpha-D-glucosamine 1-phosphate
Step 1 of 1: UDP-N-acetylglucosamine diphosphorylase (EC 2.7.7.23); glucosamine-1-phosphate N-acetyltransferase (EC 2.3.1.157). Genes: glmU (HCW_05415, I0EN26)
  N-acetyl-alpha-D-glucosamine 1-phosphate + UTP + H(+) = UDP-N-acetyl-alpha-D-glucosamine + diphosphate [RHEA:13509]
  alpha-D-glucosamine 1-phosphate + acetyl-CoA = N-acetyl-alpha-D-glucosamine 1-phosphate + CoA + H(+) [RHEA:13725]

Pathway: UDP-N-acetyl-alpha-D-glucosamine biosynthesis (nucleotide-sugar biosynthesis) in Helicobacter cetorum MIT 00-7128.
